EMBL GEMs Azorhizobium doebereinerae UFLA1 100: Alanine and Aspartate Metabolism
Organism: Azorhizobium doebereinerae UFLA1 100
10 reactions and 16 genes.
The model file names no subsystems; reactions are grouped by the subsystem or pathway that their identifiers have in BiGG, VMH, KEGG or MetaCyc, so a group may be only a fragment of its pathway.

1. Alanine racemase (ALAR), EC 5.1.1.1
   L-Alanine ⇌ D-Alanine  (cytosol)
   Genes: WP_051356745.1 or WP_084539719.1

2. D-Amino acid dehydrogenase (DAAD), EC 1.4.99.1
   D-Alanine + FAD + H2O → FADH2 + Ammonium + Pyruvate  (cytosol)
   Genes: WP_029005398.1

3. L-alanine transaminase (ALATA_L), EC 2.6.1.2
   2-Oxoglutarate + L-Alanine ⇌ L-Glutamate + Pyruvate  (cytosol)
   Genes: WP_029004817.1 or WP_029005861.1

4. Aspartate transaminase (ASPTA), EC 2.6.1.1
   2-Oxoglutarate + L-Aspartate ⇌ L-Glutamate + Oxaloacetate  (cytosol)
   Genes: WP_029002933.1 or WP_029004600.1 or WP_029005162.1 or WP_084539816.1 or WP_084540175.1

5. L-asparaginase (ASNNpp), EC 3.5.1.38
   L-Asparagine + H2O → L-Aspartate + Ammonium  (periplasm)
   Genes: WP_084539734.1

6. L-asparaginase (ASNN), EC 3.5.1.38
   L-Asparagine + H2O → L-Aspartate + Ammonium  (cytosol)
   Genes: WP_029003019.1 or WP_084539734.1

7. Asparagine synthase (glutamine-hydrolysing) (ASNS1), EC 6.3.5.4
   L-Aspartate + ATP + L-Glutamine + H2O → AMP + L-Asparagine + L-Glutamate + H+ + Diphosphate  (cytosol)
   Genes: WP_051356315.1

8. Asparagine synthetase (ASNS2), EC 6.3.1.1
   L-Aspartate + ATP + Ammonium → AMP + L-Asparagine + H+ + Diphosphate  (cytosol)
   Genes: WP_084539734.1

9. L-aspartate oxidase (ASPO1), EC 1.4.3.2
   L-Aspartate + H2O + O2 → Hydrogen peroxide + Ammonium + Oxaloacetate  (cytosol)
   Genes: WP_029003319.1 or WP_029005703.1

10. L-aspartase (ASPT), EC 4.3.1.1
   L-Aspartate → Fumarate + Ammonium  (cytosol)
   Genes: WP_029006137.1

Genes: WP_051356745.1, WP_084539719.1, WP_029004817.1, WP_029005861.1, WP_029003019.1, WP_084539734.1, WP_051356315.1, WP_029003319.1, WP_029005703.1, WP_029006137.1, WP_029002933.1, WP_029004600.1, WP_029005162.1, WP_084539816.1, WP_084540175.1, WP_029005398.1